EMBL GEMs Streptomyces scabiei 87 22: Reactions with no subsystem
Organism: Streptomyces scabiei 87 22
24 reactions and 18 genes.

- NAD+ + 1-Propanol <-> H+ + NADH + Propanal in the cytosol. Alcohol dehydrogenase (propanol) (EC 1.1.1.202), encoded by ACSCB3_RS07695 [WP_037724158_1].
- Arsenate + Reduced thioredoxin -> Arsenite + H2O + Oxidized thioredoxin in the cytosol. Arsenate reductase (thioredoxin) (EC 1.20.4.4), encoded by WP_013000197.1.
- 2 S-Adenosyl-L-methionine + Coproporphyrinogen III + 2 NADPH + 2 Ferredoxin (oxidized form 4:2) -> 2 CO2 + 2 5'-Deoxyadenosine + 2 H+ + 2 L-Methionine + 2 NADP+ + Protoporphyrinogen IX + 2 Ferredoxin (reduced form 4:2) in the cytosol. Oxygen Independent coproporphyrinogen-III oxidase, encoded by ACSCB3_RS40060 [WP_012998709_1].
- 0.000215957 10-Formyltetrahydrofolate + 0.497466 L-Alanine + 0.000215957 S-Adenosyl-L-methionine + 0.286451 L-Arginine + 0.233442 L-Asparagine + 0.233442 L-Aspartate + 52.4155 ATP + 0.00504062 Calcium + 0.00504062 Chloride + 0.000557809 CoA + 9.68419e-05 Co2+ + 0.129292 CTP + 0.000686609 Cu2+ + 0.0886878 L-Cysteine + 0.0253397 DATP + 0.0261638 DCTP + 0.0261638 DGTP + 0.0253397 DTTP + 0.000215957 FAD + 0.00650293 Fe2+ + 0.00756142 Fe3+ + 0.254849 L-Glutamine + 0.254849 L-Glutamate + 0.59329 Glycine + 0.208303 GTP + 47.0666 H2O + 0.0917461 L-Histidine + 0.281354 L-Isoleucine + 0.189029 Potassium + 0.436303 L-Leucine + 0.332324 L-Lysine + 0.148832 L-Methionine + 0.00840103 Magnesium + 0.000215957 5,10-Methylenetetrahydrofolate + 0.000669178 Mn2+ + 9.68419e-05 Menaquinol 8 + 0.00177318 NAD+ + 0.000432883 NADP+ + 0.179414 L-Phenylalanine + 0.214074 L-Proline + 0.000215957 Pyridoxal 5'-phosphate + 0.000215957 Riboflavin + 0.208977 L-Serine + 0.004201 Sulfate + 0.000215957 5,6,7,8-Tetrahydrofolate + 0.000215957 Thiamine diphosphate + 0.245675 L-Threonine + 0.0550478 L-Tryptophan + 0.133541 L-Tyrosine + 0.0968419 Undecaprenyl-diphospho-N-acetylmuramoyl-(N-acetylglucosamine)-L-ala-D-glu-meso-2,6-diaminopimeloyl-D-ala-D-ala + 0.139553 UTP + 0.409798 L-Valine + 0.000330231 Zinc -> 52.2462 ADP + 52.2462 H+ + 52.242 Phosphate + 0.749462 Diphosphate in the cytosol. Biomass reaction, no gene assigned.
- O-Acetyl-L-serine + Thiosulfate -> Acetate + S-Sulfo-L-cysteine in the cytosol. CYSS2 (EC 2.5.1.47), encoded by WP_013005990.1.
- (S)-3-Hydroxydodecanoyl-CoA <-> H2O + Trans Dodec 2 enoyl CoA in the cytosol. 3 hydroxyacyl CoA dehydratase  3 hydroxydodecanoyl CoA, encoded by ACSCB3_RS28145 [WP_013001200_1].
- Reduced FMN + NADP+ -> FMN + H+ + NADPH in the cytosol. NAD(P)H-flavin oxidoreductase (EC 1.5.1.39), encoded by ACSCB3_RS06985 [WP_013005194_1].
- Acetoacetyl-CoA + H+ + NADH <-> NAD+ + S 3 Hydroxybutyryl CoA in the cytosol. 3 hydroxyacyl CoA dehydrogenase  acetoacetyl CoA, encoded by ACSCB3_RS30990 [WP_013000643_1].
- S 3 Hydroxybutyryl CoA <-> Crotonoyl-CoA + H2O in the cytosol. 3 hydroxyacyl CoA dehydratase  3 hydroxybutanoyl CoA, encoded by ACSCB3_RS28145 [WP_013001200_1].
- (S)-2-Acetolactate + H+ + NADPH -> (R)-2,3-Dihydroxy-3-methylbutanoate + NADP+ in the cytosol. Acetohydroxy acid isomeroreductase (EC 1.1.1.86), encoded by ilvC [WP_013000491_1].
- 3-Oxohexanoyl-CoA + CoA -> Acetyl-CoA + Butanoyl-CoA in the cytosol. 3-ketoacyl-CoA thiolase (EC 2.3.1.9), encoded by ACSCB3_RS34515 [WP_012999932_1] or WP_013004417.1.
- Acetoacetyl-CoA + Acetyl-CoA + H2O -> CoA + H+ + Hydroxymethylglutaryl CoA in the cytosol. Hydroxymethylglutaryl CoA synthase (ir) (EC 2.3.3.10), no gene assigned.
- 3-Oxooctanoyl-CoA + CoA -> Acetyl-CoA + Hexanoyl-CoA (n-C6:0CoA) in the cytosol. 3-ketoacyl-CoA thiolase (EC 2.3.1.9), encoded by ACSCB3_RS34515 [WP_012999932_1] or WP_013004417.1.
- 3-Oxodecanoyl-CoA + CoA -> Acetyl-CoA + Octanoyl-CoA (n-C8:0CoA) in the cytosol. 3-ketoacyl-CoA thiolase (EC 2.3.1.9), encoded by ACSCB3_RS34515 [WP_012999932_1] or WP_013004417.1.
- 3-Oxododecanoyl-CoA + CoA -> Acetyl-CoA + Decanoyl-CoA (n-C10:0CoA) in the cytosol. 3-ketoacyl-CoA thiolase (EC 2.3.1.9), encoded by ACSCB3_RS34515 [WP_012999932_1] or WP_013004417.1.
- 3-Oxotetradecanoyl-CoA + CoA -> Acetyl-CoA + Dodecanoyl-CoA (n-C12:0CoA) in the cytosol. 3-ketoacyl-CoA thiolase (EC 2.3.1.9), encoded by ACSCB3_RS34515 [WP_012999932_1] or WP_013004417.1.
- 3-Oxohexadecanoyl-CoA + CoA -> Acetyl-CoA + Tetradecanoyl-CoA (n-C14:0CoA) in the cytosol. 3-ketoacyl-CoA thiolase (EC 2.3.1.9), encoded by ACSCB3_RS34515 [WP_012999932_1] or WP_013004417.1.
- Nicotinate D-ribonucleotide + Diphosphate <-> H+ + Nicotinate + 5-Phospho-alpha-D-ribose 1-diphosphate in the cytosol. Nicotinate phosphoribosyltransferase, encoded by WP_013003243.1.
- H+ + NADH + O2 -> Hydrogen peroxide + NAD+ in the cytosol. NADH oxidase (EC 1.6.3.3), encoded by ACSCB3_RS00765 [WP_013006300_1] and WP_013006301.1.
- H2O + 2-Oxopent-4-enoate -> 4-Hydroxy-2-oxopentanoate in the cytosol. OP4ENH3 (EC 4.2.1.80), encoded by ACSCB3_RS08035 [WP_012999387_1].
- 4-Hydroxy-2-oxopentanoate -> Acetaldehyde + Pyruvate in the cytosol. HOPNTAL3 (EC 4.1.3.39), encoded by dmpG [WP_012998162_1].
- 3-Phospho-D-glyceroyl phosphate + ADP <-> 3-Phospho-D-glycerate + ATP in the cytosol. Phosphoglycerate kinase, encoded by ACSCB3_RS11615 [WP_013004516_1].
- 3-Phospho-D-glycerate <-> D-Glycerate 2-phosphate in the cytosol. Phosphoglycerate mutase (EC 5.4.2.12), encoded by WP_041669088.1.
- D-Glucose 6-phosphate + H2O -> D-Glucose + Phosphate in the cytosol. PPGKr (EC 3.1.3.9), encoded by ppgK [WP_013001096_1].

Genes: ACSCB3_RS07695, WP_013000197.1, ACSCB3_RS40060, WP_013005990.1, ACSCB3_RS28145, ACSCB3_RS06985, ACSCB3_RS30990, dmpG, ilvC, ACSCB3_RS34515, WP_013004417.1, WP_013003243.1, ACSCB3_RS00765, WP_013006301.1, ACSCB3_RS08035, ACSCB3_RS11615, WP_041669088.1, ppgK